# Pavir.5KG010700 targets

Organism: Panicum virgatum
Source: PlantRegMap
Method: promoter motif matches that lie in conserved elements or pass the FunTFBS conservation filter

Targets with a functional binding site (FunTFBS) (34):
Pavir.2NG385000 Pavir.2NG270600 Pavir.9NG567300 Pavir.J627000 Pavir.9KG079800 Pavir.5NG616100 Pavir.6KG277500 Pavir.9NG113500 Pavir.9NG366400 Pavir.1KG063100 Pavir.6KG269900 Pavir.9NG665600 Pavir.5KG615800 Pavir.1KG238300 Pavir.7KG290500 Pavir.1KG033600 Pavir.4NG025400 Pavir.9NG463000 Pavir.3KG565000 Pavir.J566700 Pavir.5NG336600 Pavir.1NG363500 Pavir.5KG279700 Pavir.5KG138000 Pavir.2NG384900
Pavir.5NG317700 Pavir.J049800 Pavir.6KG195800 Pavir.4NG027600 Pavir.6NG143700 Pavir.1NG466800 Pavir.6KG329600 Pavir.5NG360500 Pavir.5NG167700

Targets with a motif in a conserved element (87):
Pavir.1KG151200, Pavir.1KG367100, Pavir.1KG372300, Pavir.1KG488300, Pavir.1NG146100, Pavir.1NG185700, Pavir.1NG276500, Pavir.1NG304900, Pavir.1NG324400, Pavir.1NG339300, Pavir.1NG340700, Pavir.1NG354300, Pavir.1NG411100, Pavir.1NG441400, Pavir.2KG083000, Pavir.2KG175800, Pavir.2KG315800, Pavir.2KG328800, Pavir.2KG431700, Pavir.2KG584700, Pavir.2NG105200, Pavir.2NG140800, Pavir.2NG237700, Pavir.2NG505400, Pavir.2NG574100,
Pavir.2NG623000, Pavir.3KG114700, Pavir.3KG223100, Pavir.3KG362100, Pavir.3KG483100, Pavir.3KG483200, Pavir.3KG504600, Pavir.3NG016400, Pavir.3NG144300, Pavir.4KG160300, Pavir.4KG178300, Pavir.4NG011100, Pavir.4NG124700, Pavir.4NG304400, Pavir.5KG002200, Pavir.5KG002400, Pavir.5KG030700, Pavir.5KG217100, Pavir.5KG277100, Pavir.5KG309400, Pavir.5KG541400, Pavir.5NG031600, Pavir.5NG045200, Pavir.5NG045500, Pavir.5NG200200,
Pavir.5NG352200, Pavir.5NG499700, Pavir.5NG577900, Pavir.6KG272700, Pavir.6NG055100, Pavir.6NG055500, Pavir.6NG142800, Pavir.7KG000600, Pavir.7KG021600, Pavir.7KG231800, Pavir.7KG242300, Pavir.7NG166600, Pavir.7NG209500, Pavir.7NG236000, Pavir.7NG260300, Pavir.7NG287700, Pavir.7NG288000, Pavir.7NG397500, Pavir.8KG071800, Pavir.8NG347400, Pavir.9KG002500, Pavir.9KG088000, Pavir.9KG155100, Pavir.9KG235400, Pavir.9KG549600,
Pavir.9KG581500, Pavir.9KG594400, Pavir.9KG618300, Pavir.9NG048600, Pavir.9NG247100, Pavir.9NG264400, Pavir.9NG264500, Pavir.9NG352600, Pavir.9NG764800, Pavir.9NG769700, Pavir.J126100, Pavir.J415400
